Organism: Physcomitrium patens
Source: MapMan bin assignment (MapMan store resource 542)

Alpha subcomplex (19):
pp3c3_33480v3.1, pp3c10_5720v3.1, pp3c10_17050v3.1, pp3c16_5680v3.1, pp3c4_6220v3.1, pp3c6_9862v3.1, pp3c16_5910v3.1, pp3c23_15790v3.1, pp3c5_22310v3.1, pp3c14_9070v3.1, pp3c23_12490v3.1, pp3c20_8510v3.1, pp3c1_35920v3.1, pp3c16_2570v3.1, pp3c5_4240v3.1, pp3c2_3180v3.1, pp3c5_12290v3.1, pp3c1_37620v3.1, pp3c10_5690v3.1

Carbonic anhydrase module (6):
pp3c11_22520v3.1, pp3c1_7500v3.1, pp3c2_32980v3.1, pp3c4_16870v3.1, pp3c7_19540v3.1, pp3c7_4200v3.1

Component C1-Ferredoxin (1):
pp3c2_31000v3.1

Beta subcomplex (13):
pp3c6_28950v3.1, pp3c16_220v3.1, pp3c20_8820v3.1, pp3c3_16790v3.1, pp3c25_300v3.1, pp3c21_21340v3.1, pp3c9_26150v3.1, pp3c14_25130v3.1, pp3c18_1920v3.1, pp3c6_19130v3.1, pp3c10_11190v3.1, pp3c15_3960v3.1, pp3c9_5250v3.1

Component NDUFS4/18kDa (3):
pp3c12_14210v3.1, pp3c24_19370v3.1, pp3c8_17050v3.1

Component NDUFS5/15kDa (2):
pp3c11_13470v3.1, pp3c7_20680v3.1

Component NDUFS6/13kDa (2):
pp3c23_13320v3.1, pp3c24_2620v3.1

Component NDUFC1/KFYI (1):
pp3c7_13700v3.1

Component NDUFC2/B14.5b (2):
pp3c14_13800v3.1, pp3c1_24730v3.1

Component P1 (1):
pp3c3_5450v3.1

Component P2 (2):
pp3c14_2790v3.1 pp3c1_22500v3.1

MapMan bin: Cellular respiration > oxidative phosphorylation > NADH dehydrogenase complex > non-core modules
Identifier: 2.4.1.4
Parent bin: Cellular respiration > oxidative phosphorylation > NADH dehydrogenase complex
Child terms with annotated genes: Cellular respiration > oxidative phosphorylation > NADH dehydrogenase complex > non-core modules > alpha subcomplex (19); Cellular respiration > oxidative phosphorylation > NADH dehydrogenase complex > non-core modules > carbonic anhydrase module (6); Cellular respiration > oxidative phosphorylation > NADH dehydrogenase complex > non-core modules > component C1-Ferredoxin (1); Cellular respiration > oxidative phosphorylation > NADH dehydrogenase complex > non-core modules > beta subcomplex (13); Cellular respiration > oxidative phosphorylation > NADH dehydrogenase complex > non-core modules > component NDUFS4/18kDa (3); Cellular respiration > oxidative phosphorylation > NADH dehydrogenase complex > non-core modules > component NDUFS5/15kDa (2); Cellular respiration > oxidative phosphorylation > NADH dehydrogenase complex > non-core modules > component NDUFS6/13kDa (2); Cellular respiration > oxidative phosphorylation > NADH dehydrogenase complex > non-core modules > component NDUFC1/KFYI (1); Cellular respiration > oxidative phosphorylation > NADH dehydrogenase complex > non-core modules > component NDUFC2/B14.5b (2); Cellular respiration > oxidative phosphorylation > NADH dehydrogenase complex > non-core modules > component P1 (1); Cellular respiration > oxidative phosphorylation > NADH dehydrogenase complex > non-core modules > component P2 (2)
